A KEGG organism pathway
Organism: Ursus maritimus (polar bear) (Eukaryotes > Animals > Mammals > Carnivora)
The steps and any description are KEGG's general ones. This genome's genes are matched to them by orthology.

Interactions and regulation (reference wiring, genes placed by orthology)
Key: -> activation, -| inhibition, => induced expression, =| repressed expression, --- binding, -+- dissociation, ..> indirect effect, -/- lost interaction, ... state change.
LAMA2/LAMA1 --- DAG1
DAG1 --- DAG1
DAG1 --- DMD; the complex of SGCD + SGCG/SGCZ + SGCB + SGCA/SGCE
DMD --- ACTG1/ACTB
the complex of ITGA1 group (ITGA1, ITGA2, ITGA2B, ITGA3, ITGA4, ITGA5, ITGA6, ITGA7, ITGA8, ITGA9, ITGA10, ITGA11, ITGAV) + ITGB1 group (ITGB1, ITGB3, ITGB4, ITGB5, ITGB6, ITGB7, ITGB8) --- ACTG1/ACTB
SSPN --- the complex of SGCD + SGCG/SGCZ + SGCB + SGCA/SGCE
CAV3 --- NOS1
NOS1 --- the complex of SNTA1/SNTB1/SNTB2 + DTNA + DMD
ADRB1 -> 103670935 [GNAS]/103670936 [GNAS]
103670935 [GNAS]/103670936 [GNAS] -> ADCY1 group (ADCY1, ADCY2, ADCY3, ADCY4, ADCY5, ADCY6, ADCY7, ADCY8, ADCY9)
ADCY1 group -> 3',5'-Cyclic AMP
3',5'-Cyclic AMP -> PRKACB/PRKACA
PRKACB/PRKACA -> CACNA1C group (CACNA1C, CACNA1D, CACNA1F, CACNA1S, CACNB1, CACNB2, CACNB3, CACNB4, CACNA2D1, CACNA2D2, CACNA2D3, CACNA2D4, CACNG1, CACNG2, CACNG3, CACNG4, CACNG5, CACNG6, CACNG7, CACNG8); RYR2 (phosphorylation)
PRKACB/PRKACA -| PLN (phosphorylation)
PLN -| ATP2A1/ATP2A2/ATP2A3
TNNC1 --- TNNI3; TNNT2
TNNT2 --- TNNI3; TPM1 group (TPM1, TPM2, TPM3, TPM4, 103668718 [TPM3])
TNNI3 --- ACTC1
ACTC1 --- TPM1 group; MYH6/103681068 [MYH6_7]
MYH6/103681068 [MYH6_7] --- MYL3; MYL2
MYBPC3 --- MYH6/103681068 [MYH6_7]

Genes
ITGB1 (103656511): integrin beta-1 [K05719]
ITGA7 (103656923): integrin alpha-7 isoform X1 [K06583]
SLC8A2 (103657216): sodium/calcium exchanger 2 isoform X1 [K05849]
TNNT2 (103657704): troponin T, cardiac muscle isoform X3 [K12045]
CACNA1S (103657769): voltage-dependent L-type calcium channel subunit alpha-1S [K04857]
ATP2A1 (103657815): sarcoplasmic/endoplasmic reticulum calcium ATPase 1 isoform X3 [K05853; EC 7.2.2.10]
TGFB2 (103658194): transforming growth factor beta-2 proprotein isoform X1 [K13376]
SGCE (103658739): epsilon-sarcoglycan isoform X1 [K27061]
CACNA2D1 (103658778): voltage-dependent calcium channel subunit alpha-2/delta-1 isoform X1 [K04858]
ITGB8 (103658858): integrin beta-8 [K06591]
ITGB6 (103659497): integrin beta-6 isoform X1 [K06589]
ITGA4 (103659636): integrin alpha-4 [K06483]
ITGAV (103659655): integrin alpha-V isoform X1 [K06487]
CACNB4 (103659848): voltage-dependent L-type calcium channel subunit beta-4 isoform X1 [K04865]
ITGA6 (103659892): integrin alpha-6 isoform X1 [K06485]
TTN (103659915): titin isoform X1 [K12567; EC 2.7.11.1]
SGCA (103660442): alpha-sarcoglycan [K12565]
ITGA3 (103660962): LOW QUALITY PROTEIN: integrin alpha-3 [K06482]
ATP2A2 (103661275): sarcoplasmic/endoplasmic reticulum calcium ATPase 2 [K05853; EC 7.2.2.10]
MYL2 (103661279): myosin regulatory light chain 2, ventricular/cardiac muscle isoform [K10351]
NOS1 (103661304): nitric oxide synthase, brain [K13240; EC 1.14.13.39]
CACNB1 (103661404): voltage-dependent L-type calcium channel subunit beta-1 isoform X1 [K04862]
SNTB1 (103661667): beta-1-syntrophin [K24064]
ADCY8 (103661704): adenylate cyclase type 8 [K08048; EC 4.6.1.1]
AGT (103661870): angiotensinogen [K09821]
RYR2 (103662005): ryanodine receptor 2 [K04962]
DES (103662877): desmin [K07610]
PRKACB (103662972): cAMP-dependent protein kinase catalytic subunit beta isoform X1 [K04345; EC 2.7.11.11]
DTNA (103663390): dystrobrevin alpha [K26998]
PLN (103663457): cardiac phospholamban [K05852]
LAMA2 (103663512): laminin subunit alpha-2 [K05637]
CACNB2 (103664216): voltage-dependent L-type calcium channel subunit beta-2 [K04863]
ITGA8 (103664242): integrin alpha-8 isoform X1 [K06584]
SGCG (103664295): gamma-sarcoglycan isoform X1 [K12564]
SGCD (103664549): delta-sarcoglycan isoform X1 [K12563]
ITGA2 (103664633): integrin alpha-2 [K06481]
LAMA1 (103664656): laminin subunit alpha-1 [K05637]
ITGA1 (103664837): integrin alpha-1 isoform X1 [K06480]
SSPN (103665251): sarcospan isoform X2 [K22194]
ITGA2B (103665592): integrin alpha-IIb [K06476]
CACNG5 (103665664): voltage-dependent calcium channel gamma-5 subunit [K04870]
ITGB4 (103665746): integrin beta-4 [K06525]
ACTG1 (103665813): actin, cytoplasmic 2 [K05692]
ITGB3 (103665892): integrin beta-3 [K06493]
CACNG1 (103665904): voltage-dependent calcium channel gamma-1 subunit [K04866]
CACNG4 (103665906): voltage-dependent calcium channel gamma-4 subunit [K04869]
TPM2 (103667083): tropomyosin beta chain isoform X1 [K10374]
ATP2A3 (103667123): sarcoplasmic/endoplasmic reticulum calcium ATPase 3 isoform X1 [K05853; EC 7.2.2.10]
CACNA1F (103667625): voltage-dependent L-type calcium channel subunit alpha-1F isoform X1 [K04853]
DMD (103668295): dystrophin isoform X1 [K10366]
LMNA (103668357): lamin isoform X1 [K12641]
TPM3 (103668407): tropomyosin alpha-3 chain isoform X1 [K09290]
ADCY9 (103668547): adenylate cyclase type 9 [K08049; EC 4.6.1.1]
103668718: tropomyosin 3 [K09290]
CACNG3 (103668851): voltage-dependent calcium channel gamma-3 subunit isoform X1 [K04868]
CAV3 (103669585): caveolin-3 [K12959]
ACTB (103670086): actin, cytoplasmic 1 [K05692]
TGFB3 (103670922): transforming growth factor beta-3 proprotein [K13377]
103670935: guanine nucleotide-binding protein G(s) subunit alpha [K04632]
103670936: guanine nucleotide-binding protein G(s) subunit alpha [K04632]
SLC8A1 (103671551): sodium/calcium exchanger 1 [K05849]
ADCY3 (103671685): adenylate cyclase type 3 [K08043; EC 4.6.1.1]
MYBPC3 (103672388): LOW QUALITY PROTEIN: myosin-binding protein C, cardiac-type [K12568]
SGCB (103672725): beta-sarcoglycan [K12566]
CACNG7 (103672888): voltage-dependent calcium channel gamma-7 subunit [K04872]
CACNG6 (103672913): voltage-dependent calcium channel gamma-6 subunit [K04871]
SNTB2 (103673712): beta-2-syntrophin [K24064]
ADCY7 (103673916): adenylate cyclase type 7 isoform X1 [K08047; EC 4.6.1.1]
SLC8A3 (103674250): LOW QUALITY PROTEIN: sodium/calcium exchanger 3 [K05849]
SNTA1 (103674457): alpha-1-syntrophin isoform X1 [K24063]
ADCY1 (103674675): adenylate cyclase type 1 [K08041; EC 4.6.1.1]
CACNA2D3 (103674731): voltage-dependent calcium channel subunit alpha-2/delta-3 [K04860]
CACNA1D (103674739): voltage-dependent L-type calcium channel subunit alpha-1D isoform X1 [K04851]
DAG1 (103674820): dystroglycan [K06265]
TNNC1 (103675069): troponin C, slow skeletal and cardiac muscles [K05865]
CACNA2D2 (103675085): voltage-dependent calcium channel subunit alpha-2/delta-2 [K04859]
MYL3 (103675121): myosin light chain 3 [K12749]
CACNB3 (103675445): voltage-dependent L-type calcium channel subunit beta-3 isoform X1 [K04864]
ADCY6 (103675618): adenylate cyclase type 6 [K08046; EC 4.6.1.1]
ITGB7 (103675667): integrin beta-7 isoform X1 [K06590]
ITGA5 (103675680): integrin alpha-5 isoform X1 [K06484]
CACNA1C (103675706): voltage-dependent L-type calcium channel subunit alpha-1C isoform X1 [K04850]
CACNA2D4 (103675758): voltage-dependent calcium channel subunit alpha-2/delta-4 [K04861]
IGF1 (103676495): insulin-like growth factor I isoform X1 [K05459]
CACNG2 (103676550): voltage-dependent calcium channel gamma-2 subunit [K04867]
TPM1 (103676863): tropomyosin alpha-1 chain isoform X1 [K10373]
TPM4 (103677161): tropomyosin alpha-4 chain [K10375]
TGFB1 (103677394): transforming growth factor beta-1 proprotein isoform X1 [K13375]
ITGA10 (103678405): integrin alpha-10 isoform X1 [K06586]
ITGB5 (103678821): integrin beta-5 isoform X1 [K06588]
ADCY5 (103678826): adenylate cyclase type 5 [K08045; EC 4.6.1.1]
ITGA11 (103679149): integrin alpha-11 [K06587]
ADCY2 (103679250): adenylate cyclase type 2 [K08042; EC 4.6.1.1]
ADCY4 (103679331): adenylate cyclase type 4 isoform X2 [K08044; EC 4.6.1.1]
EMD (103679687): emerin isoform X1 [K12569]
ACTC1 (103679895): LOW QUALITY PROTEIN: actin, alpha cardiac muscle 1 [K12314]
TNNI3 (103680270): troponin I, cardiac muscle isoform X4 [K12044]
ITGA9 (103680775): integrin alpha-9 isoform X1 [K06585]
MYH6 (103681067): myosin-6 [K17751]
103681068: myosin heavy chain 6/7 [K17751]
SGCZ (103681331): zeta-sarcoglycan isoform X1 [K27062]
PRKACA (103682183): cAMP-dependent protein kinase catalytic subunit alpha [K04345; EC 2.7.11.11]
TNF (103682322): tumor necrosis factor [K03156]
ADRB1 (121101313): beta-1 adrenergic receptor [K04141]
CACNG8 (121103371): LOW QUALITY PROTEIN: voltage-dependent calcium channel gamma-8 subunit [K04873]

Compounds on the reference map, across all species
Calcium cation; 3',5'-Cyclic AMP; Sodium cation

This pathway is Dilated cardiomyopathy - Ursus maritimus (polar bear).
KEGG pathway umr05414
Class: Human Diseases > Cardiovascular disease

Dilated cardiomyopathy (DCM) is a heart muscle disease characterised by dilation and impaired contraction of the left or both ventricles that results in progressive heart failure and sudden cardiac death from ventricular arrhythmia. Genetically inherited forms of DCM ("familial" DCM) have been identified in 25-35% of patients presenting with this disease, and the inherited gene defects are an important cause of "familial" DCM. The pathophysiology may be separated into two categories: defects in force generation and defects in force transmission. In cases where an underlying pathology cannot be identified, the patient is diagnosed with an "idiopathic" DCM. Current hypotheses regarding causes of "idiopathic" DCM focus on myocarditis induced by enterovirus and subsequent autoimmune myocardium impairments. Antibodies to the beta1-adrenergic receptor (beta1AR), which are detected in a substantial number of patients with "idiopathic" DCM, may increase the concentration of intracellular cAMP and intracellular Ca2+, a condition often leading to a transient hyper-performance of the heart followed by depressed heart function and heart failure.

Diseases
Dilated cardiomyopathy (H00294)

Related pathways
Cardiac muscle contraction; TGF-beta signaling pathway; ECM-receptor interaction; Renin-angiotensin system; Viral myocarditis
